Folate metabolism in Collinsella aerofaciens ERR2230078
Subsystem of AGORA2 Collinsella aerofaciens ERR2230078, a genome-scale metabolic model of Collinsella aerofaciens ERR2230078, version 2.01. It holds 21 reactions and 11 genes.

1. alkaline phosphatase (Dihydroneopterin) (AKP1), EC 3.1.3.1
   7,8-dihydroneopterin 3-triphosphate(4-) + 3 H2O => Dihydroneopterin + 2 H+ + 3 phosphate  (cytosol)
   Genes: ERR2230078.contigs.RAST.CDS.505

2. dihydroneopterin aldolase (DHNPA), EC 4.1.2.25
   Dihydroneopterin => 2-Amino-4-hydroxy-6-hydroxymethyl-7,8-dihydropteridine + glycolaldehyde  (cytosol)
   Genes: ERR2230078.contigs.RAST.CDS.506

3. dihydropteroate synthase (DHPS), EC 2.5.1.15
   2-Amino-4-hydroxy-6-hydroxymethyl-7,8-dihydropteridine + 4-Aminobenzoate => Dihydropteroate + H2O  (cytosol)
   Genes: ERR2230078.contigs.RAST.CDS.1214

4. dihydrofolate synthase (DHFS), EC 6.3.2.12
   ATP + Dihydropteroate + L-glutamate => ADP + 7,8-Dihydrofolate + H+ + phosphate  (cytosol)
   Genes: ERR2230078.contigs.RAST.CDS.610 and ERR2230078.contigs.RAST.CDS.610

5. dihydrofolate reductase (DHFOR2), EC 1.5.1.3
   7,8-Dihydrofolate + NADP+ <=> Folate + NADPH  (cytosol)
   Genes: ERR2230078.contigs.RAST.CDS.49

6. Dihydrofolate Reductase (DHFR), EC 1.5.1.3
   7,8-Dihydrofolate + H+ + NADPH <=> NADP+ + 5,6,7,8-Tetrahydrofolate  (cytosol)
   Genes: ERR2230078.contigs.RAST.CDS.49

7. TetrahydrofolateL-glutamate gamma-ligase (ADP-forming) (FPGS_tm), EC 6.3.2.17
   ATP + L-glutamate + 5,6,7,8-Tetrahydrofolate => ADP + H+ + phosphate + Tetrahydrofolyl-[Glu](2)  (cytosol)
   Genes: ERR2230078.contigs.RAST.CDS.610 and ERR2230078.contigs.RAST.CDS.610

8. Formate-Tetrahydrofolate Ligase (FTHFL), EC 6.3.2.17
   ATP + Formate + 5,6,7,8-Tetrahydrofolate => 10-Formyltetrahydrofolate + ADP + phosphate  (cytosol)
   Genes: ERR2230078.contigs.RAST.CDS.965

9. Folylpolyglutamate Synthetase (10Fthf) (FPGS7), EC 6.3.2.17
   10-Formyltetrahydrofolate + ATP + 4 L-glutamate => 10-formyltetrahydrofolate-[Glu](5) + ADP + 3 H2O + H+ + phosphate  (cytosol)
   Genes: ERR2230078.contigs.RAST.CDS.610 and ERR2230078.contigs.RAST.CDS.610

10. Methenyltetrahydrofolate Cyclohydrolase (MTHFC), EC 3.5.4.9
   H2O + 5,10-Methenyltetrahydrofolate <=> 10-Formyltetrahydrofolate + H+  (cytosol)
   Genes: ERR2230078.contigs.RAST.CDS.965 or (ERR2230078.contigs.RAST.CDS.985 and ERR2230078.contigs.RAST.CDS.985)

11. 2-amino-4-hydroxy-6-hydroxymethyldihydropteridine diphosphokinase (HPPK), EC 2.7.6.3
   2-Amino-4-hydroxy-6-hydroxymethyl-7,8-dihydropteridine + ATP => 2-Amino-4-hydroxy-6-hydroxymethyl-7,8-dihydropteridine diphosphate + AMP + H+  (cytosol)
   Genes: ERR2230078.contigs.RAST.CDS.506

12. dihydropteroate synthase (FOLD3), EC 2.5.1.15
   2-Amino-4-hydroxy-6-hydroxymethyl-7,8-dihydropteridine diphosphate + 4-Aminobenzoate => Dihydropteroate + Diphosphate  (cytosol)
   Genes: ERR2230078.contigs.RAST.CDS.1214

13. Meso-diaminopimelate D-dehydrogenase (DAPMDH), EC 1.4.1.16
   meso-2,6-Diaminoheptanedioate + H2O + NADP+ <=> H+ + L-2-Amino-6-oxopimelate + NADPH + Ammonium  (cytosol)

14. Formiminotetrahydrofolate Cyclodeaminase (Ec 4.3.1.4) (FORTHFC), EC 3.2.1.18
   5-Formiminotetrahydrofolate + 2 H+ <=> 5,10-Methenyltetrahydrofolate + Ammonium  (cytosol)
   Genes: ERR2230078.contigs.RAST.CDS.984

15. Methylenetetrahydrofolate Dehydrogenase (NADP) (MTHFD), EC 1.5.1.5
   5,10-Methylenetetrahydrofolate + NADP+ <=> 5,10-Methenyltetrahydrofolate + NADPH  (cytosol)
   Genes: ERR2230078.contigs.RAST.CDS.985 and ERR2230078.contigs.RAST.CDS.985

16. 5-Formethyltetrahydrofolate Cyclo-Ligase (FTHFCL), EC 6.3.3.2
   5-formyltetrahydrofolate(2-) + ATP => ADP + 5,10-Methenyltetrahydrofolate + phosphate  (cytosol)
   Genes: ERR2230078.contigs.RAST.CDS.338

17. methylenetetrahydrofolate reductase NADPH2 (METFR), EC 1.5.1.20
   5-Methyltetrahydrofolate + NADP+ <=> 2 H+ + 5,10-Methylenetetrahydrofolate + NADPH  (cytosol)
   Genes: ERR2230078.contigs.RAST.CDS.1365

18. GTP 7, 8-8, 9-Dihydrolase (r0120), EC 3.5.4.16
   GTP + H2O => Formamidopyrimidine nucleoside triphosphate  (cytosol)
   Genes: ERR2230078.contigs.RAST.CDS.504

19. Formamidopyrimidine Nucleoside Triphosphate 7, 8-8, 9-Dihydrolase (r0775), EC 3.5.4.16
   Formamidopyrimidine nucleoside triphosphate + H2O => 2,5-Diaminopyrimidine nucleoside triphosphate + Formate + H+  (cytosol)
   Genes: ERR2230078.contigs.RAST.CDS.504

20. GTP 7, 8-8, 9-Dihydrolase (r0777), EC 3.5.4.16
   2,5-Diaminopyrimidine nucleoside triphosphate => 2,5-Diamino-6-(5-triphosphoryl-3,4-trihydroxy-2-oxopentyl)- amino-4-oxopyrimidine  (cytosol)
   Genes: ERR2230078.contigs.RAST.CDS.504

21. 2-Amino-4-Hydroxy-6- (Erythro-1, 2, 3-Trihydroxypropyl) Dihydropteridine Triphosphate 7, 8-8, 9-Dihydrolase (r0708), EC 3.5.4.16
   7,8-dihydroneopterin 3-triphosphate(4-) + H2O => 2,5-Diamino-6-(5-triphosphoryl-3,4-trihydroxy-2-oxopentyl)- amino-4-oxopyrimidine  (cytosol)
   Genes: ERR2230078.contigs.RAST.CDS.504

Genes: ERR2230078.contigs.RAST.CDS.505, ERR2230078.contigs.RAST.CDS.49, ERR2230078.contigs.RAST.CDS.610, ERR2230078.contigs.RAST.CDS.506, ERR2230078.contigs.RAST.CDS.1214, ERR2230078.contigs.RAST.CDS.984, ERR2230078.contigs.RAST.CDS.338, ERR2230078.contigs.RAST.CDS.965, ERR2230078.contigs.RAST.CDS.1365, ERR2230078.contigs.RAST.CDS.985, ERR2230078.contigs.RAST.CDS.504